Organism: Chenopodium quinoa
Source: MapMan bin assignment (MapMan store resource 546)

Genes assigned to this bin (2):
- aur62028465-ra
- aur62043498-ra

MapMan bin: Protein translocation > nucleus > nuclear pore complex (NPC) > transmembrane ring > nucleoporin (GP210)
Identifier: 23.5.1.4.1
Parent bin: Protein translocation > nucleus > nuclear pore complex (NPC) > transmembrane ring
